MapMan bin: Protein homeostasis > ubiquitin-proteasome system > 26S proteasome > 19S regulatory particle > ATPase components > regulatory component RPT5
Species: Tripterygium wilfordii
Database: MapMan bin assignment (PLAZA 5.0)
Identifier: 19.2.5.2.1.5
Parent bin: Protein homeostasis > ubiquitin-proteasome system > 26S proteasome > 19S regulatory particle > ATPase components

Genes assigned to this bin (2):
- TWI56G0225
- TWI12G1234
